One subsystem of Gut microbiome atlas model msp_1062, a genome-scale metabolic model of unclassified Oscillibacter (metagenomic species pangenome msp_1062): 3 reactions.
The model file names no subsystems; reactions are grouped by the subsystem or pathway that their identifiers have in BiGG, VMH, KEGG or MetaCyc, so a group may be only a fragment of its pathway.

1. 5-Dehydro-4-deoxy-D-glucarate tartronate-semialdehyde-lyase, EC 4.1.2.20
   5-Dehydro-4-deoxy-D-glucarate <-> Pyruvate + Tartronate semialdehyde  (cytosol)

2. rxn02346, EC 4.1.2.20
   Pyruvate + Tartronate semialdehyde <-> 2-Dehydro-3-deoxy-D-glucarate  (cytosol)

3. rxn07489, EC 3.1.3.-
   H2O + L-Galactose 1-phosphate -> Phosphate + H+ + L-Galactose  (cytosol)

Subsystem: Ascorbate and aldarate metabolism